Organism: Streptococcus ovuberis. Proteins placed by automatic annotation (unreviewed entries).

Member: UTP--glucose-1-phosphate uridylyltransferase (EC 2.7.7.9). Genes: galU (HF992_09330, A0A7X6N0X8)
  alpha-D-glucose 1-phosphate + UTP + H(+) = UDP-alpha-D-glucose + diphosphate [RHEA:19889]

Pathway: nucleotide-sugar metabolism (carbohydrate metabolism) in Streptococcus ovuberis.
